A KEGG organism pathway
Organism: Xanthomonas perforans (Prokaryotes > Bacteria > other Gammaproteobacteria > Xanthomonas)
Genes are placed on KEGG's reference pathway by orthology. The organism may not use every step.

Reaction sequence 1
Step 1: L-Aspartate => 4-Phospho-L-aspartate. ATP + L-Aspartate <=> ADP + 4-Phospho-L-aspartate (R00480, EC 2.7.2.4). Catalysed by bifunctional aspartokinase / homoserine dehydrogenase 1: BJD13_07250; bifunctional diaminopimelate decarboxylase / aspartate kinase: BJD13_02090.
Step 2: 4-Phospho-L-aspartate => L-Aspartate 4-semialdehyde. L-Aspartate 4-semialdehyde + Orthophosphate + NADP+ <=> 4-Phospho-L-aspartate + NADPH + H+ (R02291, EC 1.2.1.11). Catalysed by aspartate-semialdehyde dehydrogenase: BJD13_03020.
Step 3: L-Aspartate 4-semialdehyde <=> L-Homoserine. L-Homoserine + NAD+ <=> L-Aspartate 4-semialdehyde + NADH + H+ (R01773, EC 1.1.1.3). Catalysed by homoserine dehydrogenase: BJD13_23710; bifunctional aspartokinase / homoserine dehydrogenase 1: BJD13_07250. Alternatively: L-Homoserine + NADP+ <=> L-Aspartate 4-semialdehyde + NADPH + H+ (R01775, EC 1.1.1.3). Catalysed by homoserine dehydrogenase: BJD13_23710; bifunctional aspartokinase / homoserine dehydrogenase 1: BJD13_07250.
Step 4: L-Homoserine => O-Phospho-L-homoserine. ATP + L-Homoserine <=> ADP + O-Phospho-L-homoserine (R01771, EC 2.7.1.39). Catalysed by homoserine kinase: BJD13_07245.
Step 5: O-Phospho-L-homoserine => L-Threonine. O-Phospho-L-homoserine + H2O <=> L-Threonine + Orthophosphate (R01466, EC 4.2.3.1). Catalysed by threonine synthase: BJD13_07235.

Reaction sequence 2
Step 1: Choline => Betaine aldehyde. Choline + Acceptor <=> Betaine aldehyde + Reduced acceptor (R01025, EC 1.1.99.1). Catalysed by choline dehydrogenase: BJD13_13125.
Step 2: Betaine aldehyde => Betaine. Betaine aldehyde + NAD+ + H2O <=> Betaine + NADH + 2 H+ (R02565, EC 1.2.1.8). Catalysed by betaine-aldehyde dehydrogenase: BJD13_13120. Alternatively: Betaine aldehyde + NADP+ + H2O <=> Betaine + NADPH + 2 H+ (R02566, EC 1.2.1.8). Catalysed by betaine-aldehyde dehydrogenase: BJD13_13120.

Reaction sequence 3
Step 1: Glycine + Lipoylprotein <=> [Protein]-S8-aminomethyldihydrolipoyllysine + CO2 (R03425, EC 1.4.4.2). Catalysed by glycine cleavage system P protein (glycine dehydrogenase): BJD13_10615.
Step 2: [Protein]-S8-aminomethyldihydrolipoyllysine + Tetrahydrofolate <=> Dihydrolipoylprotein + 5,10-Methylenetetrahydrofolate + Ammonia (R04125, EC 2.1.2.10). Catalysed by glycine cleavage system T protein (aminomethyltransferase): gcvT (BJD13_23605).
Step 3: Dihydrolipoylprotein => Lipoylprotein. Dihydrolipoylprotein + NAD+ <=> Lipoylprotein + NADH + H+ (R03815, EC 1.8.1.4). Catalysed by dihydrolipoyl dehydrogenase: BJD13_08965, BJD13_20865.
Step 4: From the substrate of step 2: Glycine + Tetrahydrofolate => Ammonia + 5,10-Methylenetetrahydrofolate. Glycine + Tetrahydrofolate + NAD+ <=> 5,10-Methylenetetrahydrofolate + Ammonia + CO2 + NADH + H+ (R01221, EC 1.4.1.27). Catalysed by glycine cleavage system P protein (glycine dehydrogenase): BJD13_10615; dihydrolipoyl dehydrogenase: BJD13_08965, BJD13_20865; glycine cleavage system T protein (aminomethyltransferase): gcvT; glycine cleavage system H protein: BJD13_23610.

Reaction sequence 4
Step 1: L-Serine + L-Homocysteine => L-Cystathionine. L-Serine + L-Homocysteine <=> L-Cystathionine + H2O (R01290, EC 4.2.1.22). Catalysed by cystathionine beta-synthase: BJD13_21125.
Step 2: L-Cystathionine <=> L-Cysteine. L-Cystathionine + H2O <=> L-Cysteine + Ammonia + 2-Oxobutanoate (R01001, EC 4.4.1.1). Catalysed by cystathionine gamma-lyase: BJD13_21130.

Reaction sequence 5 (genes listed for only part of it)
Step 1: 3-Phospho-D-glycerate <=> 3-Phosphonooxypyruvate. 3-Phospho-D-glycerate + NAD+ <=> 3-Phosphonooxypyruvate + NADH + H+ (R01513, EC 1.1.1.95). Catalysed by D-3-phosphoglycerate dehydrogenase / 2-oxoglutarate reductase: BJD13_07130.
Step 2: 3-Phosphonooxypyruvate <=> O-Phospho-L-serine. O-Phospho-L-serine + 2-Oxoglutarate <=> 3-Phosphonooxypyruvate + L-Glutamate (R04173, EC 2.6.1.52). Catalysed by phosphoserine aminotransferase: BJD13_08350.
Step 3: O-Phospho-L-serine => L-Serine. Reaction R00582. No gene is listed for this step.

Further reactions
* Glycine <=> L-Serine. 5,10-Methylenetetrahydrofolate + Glycine + H2O <=> Tetrahydrofolate + L-Serine (R00945, EC 2.1.2.1). Catalysed by glycine hydroxymethyltransferase: glyA (BJD13_13020).
* L-Serine => Pyruvate. L-Serine <=> Pyruvate + Ammonia (R00220, EC 4.3.1.17, 4.3.1.19). Catalysed by L-serine dehydratase: BJD13_23725; threonine dehydratase: BJD13_15040, BJD13_21880.
* L-Threonine <=> Glycine. L-Threonine <=> Glycine + Acetaldehyde (R00751, EC 4.1.2.48). Catalysed by threonine aldolase: BJD13_14495.
* Glycine <=> L-2-Amino-3-oxobutanoic acid. Acetyl-CoA + Glycine <=> CoA + L-2-Amino-3-oxobutanoic acid (R00371, EC 2.3.1.29). Catalysed by glycine C-acetyltransferase: BJD13_11685.
* Aminoacetone => Methylglyoxal. Aminoacetone + H2O + Oxygen <=> Methylglyoxal + Ammonia + Hydrogen peroxide (R02529, EC 1.4.3.4). Catalysed by monoamine oxidase: BJD13_22025.
* Glycine <=> L-Allothreonine. L-Allothreonine <=> Glycine + Acetaldehyde (R06171, EC 4.1.2.48). Catalysed by threonine aldolase: BJD13_14495.
* L-Threonine => 2-Oxobutanoate. L-Threonine <=> 2-Oxobutanoate + Ammonia (R00996, EC 4.3.1.19). Catalysed by threonine dehydratase: BJD13_15040, BJD13_21880.
* L-Threonine => L-2-Amino-3-oxobutanoic acid. L-Threonine + NAD+ <=> L-2-Amino-3-oxobutanoic acid + NADH + H+ (R01465, EC 1.1.1.103). Catalysed by threonine 3-dehydrogenase: BJD13_11650.
* L-Serine <=> D-Serine (R00589, EC 5.1.1.10). Catalysed by amino-acid racemase: BJD13_07560.
* L-Serine => L-Cysteine. L-Serine + Hydrogen sulfide <=> L-Cysteine + H2O (R00891, EC 4.2.1.22). Catalysed by cystathionine beta-synthase: BJD13_21125.
* L-Serine => Phosphatidylserine. CDP-diacylglycerol + L-Serine <=> CMP + Phosphatidylserine (R01800, EC 2.7.8.8). Catalysed by CDP-diacylglycerol---serine O-phosphatidyltransferase: BJD13_21305, BJD13_05165.
* L-Serine => L-Tryptophan. L-Serine + Indoleglycerol phosphate <=> L-Tryptophan + D-Glyceraldehyde 3-phosphate + H2O (R02722, EC 4.2.1.20). Catalysed by tryptophan synthase alpha chain: BJD13_03065; tryptophan synthase beta chain: BJD13_03055.
* D-Glycerate <=> Hydroxypyruvate. D-Glycerate + NAD+ <=> Hydroxypyruvate + NADH + H+ (R01388, EC 1.1.1.81). Catalysed by glyoxylate/hydroxypyruvate/2-ketogluconate reductase: BJD13_03015.
* D-Glycerate <=> Hydroxypyruvate. D-Glycerate + NADP+ <=> Hydroxypyruvate + NADPH + H+ (R01392, EC 1.1.1.79, 1.1.1.81). Catalysed by glyoxylate/hydroxypyruvate/2-ketogluconate reductase: BJD13_03015.
* D-Glycerate => 2-Phospho-D-glycerate. D-Glycerate + ATP <=> 2-Phospho-D-glycerate + ADP (R08572, EC 2.7.1.165). Catalysed by glycerate 2-kinase: BJD13_17070.
* 2-Phospho-D-glycerate <=> 3-Phospho-D-glycerate (R01518, EC 5.4.2.11). Catalysed by 2,3-bisphosphoglycerate-dependent phosphoglycerate mutase: gpmA (BJD13_02250).

The pathway described above: Glycine, serine and threonine metabolism - Xanthomonas perforans
KEGG pathway xpe00260
Class: Metabolism > Amino acid metabolism

Serine is derived from 3-phospho-D-glycerate, an intermediate of glycolysis, and glycine is derived from serine. Threonine is an essential amino acid, which animals cannot synthesize. In bacteria and plants, threonine is derived from aspartate.

Modules complete in this genome
* Cysteine biosynthesis, homocysteine + serine => cysteine (M00338)
* Threonine biosynthesis, aspartate => homoserine => threonine (M00018)
* Betaine biosynthesis, choline => betaine (M00555)
* Glycine cleavage system (M00621)
